Fatty acid synthesis in Micrococcus luteus ERR2221282 (part 1 of 2)
Subsystem of AGORA2 Micrococcus luteus ERR2221282, a genome-scale metabolic model of Micrococcus luteus ERR2221282, version 2.01. It holds 126 reactions and 25 genes.
Reactions are grouped by the subsystem they have in other AGORA2 strains.

1. 2-methylpropionyl-ACPmalonyl-[acyl-carrier-protein] C-acyltransferase (decarboxylating), EC 2.3.1.41
   2-methylpropionyl-ACP,isobutyryl-ACP + H+ + Malonyl-[acyl-carrier protein] → 4-methyl-3-oxo-pentanoyl-ACP + acyl carrier protein + CO2  (cytoplasm)
   Genes: ERR2221282.contigs.RAST.CDS.982 and ERR2221282.contigs.RAST.CDS.984
   MetaNetX MNXR47568

2. 4-methyl-3-oxo-pentanoyl-ACPNADP+ oxidoreductase, EC 1.1.1.100
   4-methyl-3-oxo-pentanoyl-ACP + H+ + NADPH ⇌ 4-methyl-3-hydroxy-pentanoyl-ACP + NADP+  (cytoplasm)
   Genes: ERR2221282.contigs.RAST.CDS.1786 or ERR2221282.contigs.RAST.CDS.1764
   MetaNetX MNXR27684

3. 3-methylbutanoyl-ACPmalonyl-[acyl-carrier-protein] C-acyltransferase (decarboxylating), EC 2.3.1.41
   3-methylbutanoyl-ACP,isovaleryl-ACP + H+ + Malonyl-[acyl-carrier protein] → 5-methyl-3-oxo-hexanoyl-ACP + acyl carrier protein + CO2  (cytoplasm)
   Genes: ERR2221282.contigs.RAST.CDS.984 and ERR2221282.contigs.RAST.CDS.982
   MetaNetX MNXR47561

4. 5-methyl-3-oxo-hexanoyl-ACPNADP+ oxidoreductase, EC 1.1.1.100
   5-methyl-3-oxo-hexanoyl-ACP + H+ + NADPH ⇌ 5-methyl-3-hydroxy-hexanoyl-ACP + NADP+  (cytoplasm)
   Genes: ERR2221282.contigs.RAST.CDS.1764 or ERR2221282.contigs.RAST.CDS.1786
   MetaNetX MNXR27659

5. 5-methyl-3-hydroxy-hexanoyl-ACP hydro-lyase, EC 4.2.1.59
   5-methyl-3-hydroxy-hexanoyl-ACP → 5-methyl-trans-hex-2-enoyl-ACP + H2O  (cytoplasm)
   MetaNetX MNXR27660

6. 5mthex2eACP[c][e]:nad[c]P+ oxidoreductase (A-specific), EC 1.3.1.10
   5-methyl-trans-hex-2-enoyl-ACP + H+ + NADPH → 5-methyl-hexanoyl-ACP + NADP+  (cytoplasm)
   Genes: ERR2221282.contigs.RAST.CDS.1765
   MetaNetX MNXR27661

7. 5-methyl-hexanoyl-ACPmalonyl-[acyl-carrier-protein] C-acyltransferase (decarboxylating), EC 2.3.1.41
   5-methyl-hexanoyl-ACP + H+ + Malonyl-[acyl-carrier protein] → 7-methyl-3-oxo-octanoyl-ACP + acyl carrier protein + CO2  (cytoplasm)
   Genes: ERR2221282.contigs.RAST.CDS.984 and ERR2221282.contigs.RAST.CDS.982
   MetaNetX MNXR47562

8. 7-methyl-3-oxo-octanoyl-ACPNADP+ oxidoreductase, EC 1.1.1.100
   7-methyl-3-oxo-octanoyl-ACP + H+ + NADPH ⇌ 7-methyl-3-hydroxy-octanoyl-ACP + NADP+  (cytoplasm)
   Genes: ERR2221282.contigs.RAST.CDS.1764 or ERR2221282.contigs.RAST.CDS.1786
   MetaNetX MNXR27663

9. 7-methyl-3-hydroxy-octanoyl-ACP hydro-lyase, EC 4.2.1.59
   7-methyl-3-hydroxy-octanoyl-ACP → 7-methyl-trans-oct-2-enoyl-ACP + H2O  (cytoplasm)
   MetaNetX MNXR27664

10. 7mtoct2eACP[c][e]:nad[c]P+ oxidoreductase (A-specific), EC 1.3.1.10
   7-methyl-trans-oct-2-enoyl-ACP + H+ + NADPH → 7-methyl-octanoyl-ACP + NADP+  (cytoplasm)
   Genes: ERR2221282.contigs.RAST.CDS.1765
   MetaNetX MNXR27665

11. 7-methyl-octanoyl-ACPmalonyl-[acyl-carrier-protein] C-acyltransferase (decarboxylating), EC 2.3.1.41
   7-methyl-octanoyl-ACP + H+ + Malonyl-[acyl-carrier protein] → 9-methyl-3-oxo-decanoyl-ACP + acyl carrier protein + CO2  (cytoplasm)
   Genes: ERR2221282.contigs.RAST.CDS.982 and ERR2221282.contigs.RAST.CDS.984
   MetaNetX MNXR47563

12. 9-methyl-3-oxo-decanoyl-ACPNADP+ oxidoreductase, EC 1.1.1.100
   9-methyl-3-oxo-decanoyl-ACP + H+ + NADPH ⇌ 9-methyl-3-hydroxy-decanoyl-ACP + NADP+  (cytoplasm)
   Genes: ERR2221282.contigs.RAST.CDS.1786 or ERR2221282.contigs.RAST.CDS.1764
   MetaNetX MNXR27667

13. 9-methyl-3-hydroxy-decanoyl-ACP hydro-lyase, EC 4.2.1.59
   9-methyl-3-hydroxy-decanoyl-ACP → 9-methyl-trans-dec-2-enoyl-ACP + H2O  (cytoplasm)
   MetaNetX MNXR27668

14. 9mtdec2eACP[c][e]:nad[c]P+ oxidoreductase (A-specific, EC 1.3.1.10
   9-methyl-trans-dec-2-enoyl-ACP + H+ + NADPH → 9-methyl-decanoyl-ACP + NADP+  (cytoplasm)
   Genes: ERR2221282.contigs.RAST.CDS.1765
   MetaNetX MNXR27669

15. 9-methyl-decanoyl-ACPmalonyl-[acyl-carrier-protein] C-acyltransferase (decarboxylating), EC 2.3.1.41
   9-methyl-decanoyl-ACP + H+ + Malonyl-[acyl-carrier protein] → 11-methyl-3-oxo-dodecanoyl-ACP + acyl carrier protein + CO2  (cytoplasm)
   Genes: ERR2221282.contigs.RAST.CDS.982 and ERR2221282.contigs.RAST.CDS.984
   MetaNetX MNXR47564

16. 11-methyl-3-oxo-dodecanoyl-ACPNADP+ oxidoreductase, EC 1.1.1.100
   11-methyl-3-oxo-dodecanoyl-ACP + H+ + NADPH ⇌ 11-methyl-3-hydroxy-dodecanoyl-ACP + NADP+  (cytoplasm)
   Genes: ERR2221282.contigs.RAST.CDS.1786 or ERR2221282.contigs.RAST.CDS.1764
   MetaNetX MNXR27671

17. 11-methyl-3-hydroxy-dodecanoyl-ACP hydro-lyase, EC 4.2.1.59
   11-methyl-3-hydroxy-dodecanoyl-ACP → 11-methyl-trans-dodec-2-enoyl-ACP + H2O  (cytoplasm)
   MetaNetX MNXR27672

18. 11mtddec2eACP[c][e]:nad[c]P+ oxidoreductase (A-specific), EC 1.3.1.10
   11-methyl-trans-dodec-2-enoyl-ACP + H+ + NADPH → 11-methyl-dodecanoyl-ACP + NADP+  (cytoplasm)
   Genes: ERR2221282.contigs.RAST.CDS.1765
   MetaNetX MNXR27673

19. 11-methyl-dodecanoyl-ACPmalonyl-[acyl-carrier-protein] C-acyltransferase (decarboxylating), EC 2.3.1.41
   11-methyl-dodecanoyl-ACP + H+ + Malonyl-[acyl-carrier protein] → 13-methyl-3-oxo-tetra-decanoyl-ACP + acyl carrier protein + CO2  (cytoplasm)
   Genes: ERR2221282.contigs.RAST.CDS.982 and ERR2221282.contigs.RAST.CDS.984
   MetaNetX MNXR47565

20. 13-methyl-3-oxo-tetra-decanoyl-ACPNADP+ oxidoreductase, EC 1.1.1.100
   13-methyl-3-oxo-tetra-decanoyl-ACP + H+ + NADPH ⇌ 13-methyl-3-hydroxy-tetra-decanoyl-ACP + NADP+  (cytoplasm)
   Genes: ERR2221282.contigs.RAST.CDS.1764 or ERR2221282.contigs.RAST.CDS.1786
   MetaNetX MNXR27675

21. 13-methyl-3-hydroxy-tetra-decanoyl-ACP hydro-lyase, EC 4.2.1.59
   13-methyl-3-hydroxy-tetra-decanoyl-ACP → 13-methyl-trans-tetra-dec-2-enoyl-ACP + H2O  (cytoplasm)
   MetaNetX MNXR27676

22. 13mtmrs2eACP[c][e]:nad[c]P+ oxidoreductase (A-specific), EC 1.3.1.10
   13-methyl-trans-tetra-dec-2-enoyl-ACP + H+ + NADPH → 13-methyl-tetra-decanoyl-ACP + NADP+  (cytoplasm)
   Genes: ERR2221282.contigs.RAST.CDS.1765
   MetaNetX MNXR27677

23. 13-methyl-tetra-decanoyl-ACPmalonyl-[acyl-carrier-protein] C-acyltransferase (decarboxylating), EC 2.3.1.41
   13-methyl-tetra-decanoyl-ACP + H+ + Malonyl-[acyl-carrier protein] → 15-methyl-3-oxo-hexa-decanoyl-ACP + acyl carrier protein + CO2  (cytoplasm)
   Genes: ERR2221282.contigs.RAST.CDS.984 and ERR2221282.contigs.RAST.CDS.982
   MetaNetX MNXR47566

24. 15-methyl-3-oxo-hexa-decanoyl-ACPNADP+ oxidoreductase, EC 1.1.1.100
   15-methyl-3-oxo-hexa-decanoyl-ACP + H+ + NADPH ⇌ 15-methyl-3-hydroxy-hexa-decanoyl-ACP + NADP+  (cytoplasm)
   Genes: ERR2221282.contigs.RAST.CDS.1786 or ERR2221282.contigs.RAST.CDS.1764
   MetaNetX MNXR27679

25. 15-methyl-3-hydroxy-hexa-decanoyl-ACP hydro-lyase, EC 4.2.1.59
   15-methyl-3-hydroxy-hexa-decanoyl-ACP → 15-methyl-trans-hexa-dec-2-enoyl-ACP + H2O  (cytoplasm)
   MetaNetX MNXR27680

26. 15mtpalm2eACP[c][e]:nad[c]P+ oxidoreductase (A-specific), EC 1.3.1.10
   15-methyl-trans-hexa-dec-2-enoyl-ACP + H+ + NADPH → 15-methyl-hexa-decanoyl-ACP + NADP+  (cytoplasm)
   Genes: ERR2221282.contigs.RAST.CDS.1765
   MetaNetX MNXR27681

27. 4-methyl-3-oxo-hexanoyl-ACPmalonyl-[acyl-carrier-protein] C-acyltransferase (decarboxylating), EC 2.3.1.41
   2-methylbutanoyl-ACP,2-methylbutyryl-ACP + H+ + Malonyl-[acyl-carrier protein] → 4-methyl-3-oxo-hexanoyl-ACP + acyl carrier protein + CO2  (cytoplasm)
   Genes: ERR2221282.contigs.RAST.CDS.984 and ERR2221282.contigs.RAST.CDS.982
   MetaNetX MNXR47554

28. 4-methyl-3-oxo-hexanoyl-ACPNADP+ oxidoreductase, EC 1.1.1.100
   4-methyl-3-oxo-hexanoyl-ACP + H+ + NADPH ⇌ 4-methyl-3-hydroxy-hexanoyl-ACP + NADP+  (cytoplasm)
   Genes: ERR2221282.contigs.RAST.CDS.1764 or ERR2221282.contigs.RAST.CDS.1786
   MetaNetX MNXR27634

29. 4-methyl-3-hydroxy-hexanoyl-ACP hydro-lyase, EC 4.2.1.59
   4-methyl-3-hydroxy-hexanoyl-ACP → 4-methyl-trans-hex-2-enoyl-ACP + H2O  (cytoplasm)
   MetaNetX MNXR27635

30. 4mthex2eACP[c][e]:nad[c]P+ oxidoreductase (A-specific), EC 1.3.1.10
   4-methyl-trans-hex-2-enoyl-ACP + H+ + NADPH → 4-methyl-hexanoyl-ACP + NADP+  (cytoplasm)
   Genes: ERR2221282.contigs.RAST.CDS.1765
   MetaNetX MNXR27636

31. 4-methyl-hexanoyl-ACPmalonyl-[acyl-carrier-protein] C-acyltransferase (decarboxylating), EC 2.3.1.41
   4-methyl-hexanoyl-ACP + H+ + Malonyl-[acyl-carrier protein] → 6-methyl-3-oxo-octanoyl-ACP + acyl carrier protein + CO2  (cytoplasm)
   Genes: ERR2221282.contigs.RAST.CDS.982 and ERR2221282.contigs.RAST.CDS.984
   MetaNetX MNXR47555

32. 6-methyl-3-oxo-octanoyl-ACPNADP+ oxidoreductase, EC 1.1.1.100
   6-methyl-3-oxo-octanoyl-ACP + H+ + NADPH ⇌ 6-methyl-3-hydroxy-octanoyl-ACP + NADP+  (cytoplasm)
   Genes: ERR2221282.contigs.RAST.CDS.1786 or ERR2221282.contigs.RAST.CDS.1764
   MetaNetX MNXR27638

33. 6-methyl-3-hydroxy-octanoyl-ACP hydro-lyase, EC 4.2.1.59
   6-methyl-3-hydroxy-octanoyl-ACP → 6-methyl-trans-oct-2-enoyl-ACP + H2O  (cytoplasm)
   MetaNetX MNXR27639

34. 6mtoct2eACP[c][e]:nad[c]P+ oxidoreductase (A-specific), EC 1.3.1.10
   6-methyl-trans-oct-2-enoyl-ACP + H+ + NADPH → 6-methyl-octanoyl-ACP + NADP+  (cytoplasm)
   Genes: ERR2221282.contigs.RAST.CDS.1765
   MetaNetX MNXR27640

35. 6-methyl-octanoyl-ACPmalonyl-[acyl-carrier-protein] C-acyltransferase (decarboxylating), EC 2.3.1.41
   6-methyl-octanoyl-ACP + H+ + Malonyl-[acyl-carrier protein] → 8-methyl-3-oxo-decanoyl-ACP + acyl carrier protein + CO2  (cytoplasm)
   Genes: ERR2221282.contigs.RAST.CDS.982 and ERR2221282.contigs.RAST.CDS.984
   MetaNetX MNXR47556

36. 8-methyl-3-oxo-decanoyl-ACPNADP+ oxidoreductase, EC 1.1.1.100
   8-methyl-3-oxo-decanoyl-ACP + H+ + NADPH ⇌ 8-methyl-3-hydroxy-decanoyl-ACP + NADP+  (cytoplasm)
   Genes: ERR2221282.contigs.RAST.CDS.1786 or ERR2221282.contigs.RAST.CDS.1764
   MetaNetX MNXR27642

37. 8-methyl-3-hydroxy-decanoyl-ACP hydro-lyase, EC 4.2.1.59
   8-methyl-3-hydroxy-decanoyl-ACP → 8-methyl-trans-dec-2-enoyl-ACP + H2O  (cytoplasm)
   MetaNetX MNXR27643

38. 8mtdec2eACP[c][e]:nad[c]P+ oxidoreductase (A-specific), EC 1.3.1.10
   8-methyl-trans-dec-2-enoyl-ACP + H+ + NADPH → 8-methyl-decanoyl-ACP + NADP+  (cytoplasm)
   Genes: ERR2221282.contigs.RAST.CDS.1765
   MetaNetX MNXR27644

39. 8-methyl-decanoyl-ACPmalonyl-[acyl-carrier-protein] C-acyltransferase (decarboxylating), EC 2.3.1.41
   8-methyl-decanoyl-ACP + H+ + Malonyl-[acyl-carrier protein] → 10-methyl-3-oxo-dodecanoyl-ACP + acyl carrier protein + CO2  (cytoplasm)
   Genes: ERR2221282.contigs.RAST.CDS.984 and ERR2221282.contigs.RAST.CDS.982
   MetaNetX MNXR47557

40. 10-methyl-3-oxo-dodecanoyl-ACPNADP+ oxidoreductase, EC 1.1.1.100
   10-methyl-3-oxo-dodecanoyl-ACP + H+ + NADPH ⇌ 10-methyl-3-hydroxy-dodecanoyl-ACP + NADP+  (cytoplasm)
   Genes: ERR2221282.contigs.RAST.CDS.1786 or ERR2221282.contigs.RAST.CDS.1764
   MetaNetX MNXR27646

41. 10-methyl-3-hydroxy-dodecanoyl-ACP hydro-lyase, EC 4.2.1.59
   10-methyl-3-hydroxy-dodecanoyl-ACP → 10-methyl-trans-dodec-2-enoyl-ACP + H2O  (cytoplasm)
   MetaNetX MNXR27647

42. 10mtddec2eACP[c][e]:nad[c]P+ oxidoreductase (A-specific), EC 1.3.1.10
   10-methyl-trans-dodec-2-enoyl-ACP + H+ + NADPH → 10-methyl-dodecanoyl-ACP + NADP+  (cytoplasm)
   Genes: ERR2221282.contigs.RAST.CDS.1765
   MetaNetX MNXR27648

43. 10-methyl-dodecanoyl-ACPmalonyl-[acyl-carrier-protein] C-acyltransferase (decarboxylating), EC 2.3.1.41
   10-methyl-dodecanoyl-ACP + H+ + Malonyl-[acyl-carrier protein] → 12-methyl-3-oxo-tetra-decanoyl-ACP + acyl carrier protein + CO2  (cytoplasm)
   Genes: ERR2221282.contigs.RAST.CDS.984 and ERR2221282.contigs.RAST.CDS.982
   MetaNetX MNXR47558

44. 12-methyl-3-oxo-tetra-decanoyl-ACPNADP+ oxidoreductase, EC 1.1.1.100
   12-methyl-3-oxo-tetra-decanoyl-ACP + H+ + NADPH ⇌ 12-methyl-3-hydroxy-tetra-decanoyl-ACP + NADP+  (cytoplasm)
   Genes: ERR2221282.contigs.RAST.CDS.1786 or ERR2221282.contigs.RAST.CDS.1764
   MetaNetX MNXR27650

45. 12-methyl-3-hydroxy-tetra-decanoyl-ACP hydro-lyase, EC 4.2.1.59
   12-methyl-3-hydroxy-tetra-decanoyl-ACP → 12-methyl-trans-tetra-dec-2-enoyl-ACP + H2O  (cytoplasm)
   MetaNetX MNXR27651

46. 12mtmrs2eACP[c][e]:nad[c]P+ oxidoreductase (A-specific), EC 1.3.1.10
   12-methyl-trans-tetra-dec-2-enoyl-ACP + H+ + NADPH → 12-methyl-tetra-decanoyl-ACP + NADP+  (cytoplasm)
   Genes: ERR2221282.contigs.RAST.CDS.1765
   MetaNetX MNXR27652

47. 12-methyl-tetra-decanoyl-ACPmalonyl-[acyl-carrier-protein] C-acyltransferase (decarboxylating), EC 2.3.1.41
   12-methyl-tetra-decanoyl-ACP + H+ + Malonyl-[acyl-carrier protein] → 14-methyl-3-oxo-hexa-decanoyl-ACP + acyl carrier protein + CO2  (cytoplasm)
   Genes: ERR2221282.contigs.RAST.CDS.982 and ERR2221282.contigs.RAST.CDS.984
   MetaNetX MNXR47559

48. 14-methyl-3-oxo-hexa-decanoyl-ACPNADP+ oxidoreductase, EC 1.1.1.100
   14-methyl-3-oxo-hexa-decanoyl-ACP + H+ + NADPH ⇌ 14-methyl-3-hydroxy-hexa-decanoyl-ACP + NADP+  (cytoplasm)
   Genes: ERR2221282.contigs.RAST.CDS.1786 or ERR2221282.contigs.RAST.CDS.1764
   MetaNetX MNXR27654

49. 14-methyl-3-hydroxy-hexa-decanoyl-ACP hydro-lyase, EC 4.2.1.59
   14-methyl-3-hydroxy-hexa-decanoyl-ACP → 14-methyl-trans-hexa-dec-2-enoyl-ACP + H2O  (cytoplasm)
   MetaNetX MNXR27655

50. 14mtpalm2eACP[c][e]:nad[c]P+ oxidoreductase (A-specific), EC 1.3.1.10
   14-methyl-trans-hexa-dec-2-enoyl-ACP + H+ + NADPH → 14-methyl-hexa-decanoyl-ACP + NADP+  (cytoplasm)
   Genes: ERR2221282.contigs.RAST.CDS.1765
   MetaNetX MNXR27656

51. 10mtundec2eACP[c][e]:nad[c]P+ oxidoreductase (A-specific), EC 1.3.1.10
   10-methyl-trans-undec-2-enoyl-ACP + H+ + NADPH → 10-methyl-undecanoyl-ACP + NADP+  (cytoplasm)
   Genes: ERR2221282.contigs.RAST.CDS.1765
   MetaNetX MNXR27698

52. 10-methyl-undecanoyl-ACPmalonyl-[acyl-carrier-protein] C-acyltransferase (decarboxylating), EC 2.3.1.41
   10-methyl-undecanoyl-ACP + H+ + Malonyl-[acyl-carrier protein] → 12-methyl-3-oxo-tridecanoyl-ACP + acyl carrier protein + CO2  (cytoplasm)
   Genes: ERR2221282.contigs.RAST.CDS.982 and ERR2221282.contigs.RAST.CDS.984
   MetaNetX MNXR47572

53. 12-methyl-3-oxo-tridecanoyl-ACPNADP+ oxidoreductase, EC 1.1.1.100
   12-methyl-3-oxo-tridecanoyl-ACP + H+ + NADPH ⇌ 12-methyl-3-hydroxy-tridecanoyl-ACP + NADP+  (cytoplasm)
   Genes: ERR2221282.contigs.RAST.CDS.1764 or ERR2221282.contigs.RAST.CDS.1786
   MetaNetX MNXR27700

54. 12mttritec2eACP[c][e]:nad[c]P+ oxidoreductase (A-specific), EC 1.3.1.10
   12-methyl-trans-tridec-2-enoyl-ACP + H+ + NADPH → 12-methyl-tridecanoyl-ACP + NADP+  (cytoplasm)
   Genes: ERR2221282.contigs.RAST.CDS.1765
   MetaNetX MNXR27702

55. 12-methyl-tridecanoyl-ACPmalonyl-[acyl-carrier-protein] C-acyltransferase (decarboxylating), EC 2.3.1.41
   12-methyl-tridecanoyl-ACP + H+ + Malonyl-[acyl-carrier protein] → 14-methyl-3-oxo-pentadecanoyl-ACP + acyl carrier protein + CO2  (cytoplasm)
   Genes: ERR2221282.contigs.RAST.CDS.984 and ERR2221282.contigs.RAST.CDS.982
   MetaNetX MNXR47573

56. 14-methyl-3-oxo-pentadecanoyl-ACPNADP+ oxidoreductase, EC 1.1.1.100
   14-methyl-3-oxo-pentadecanoyl-ACP + H+ + NADPH ⇌ 14-methyl-3-hydroxy-pentadecanoyl-ACP + NADP+  (cytoplasm)
   Genes: ERR2221282.contigs.RAST.CDS.1764 or ERR2221282.contigs.RAST.CDS.1786
   MetaNetX MNXR27704

57. 14mtpentdec2eACP[c][e]:nad[c]P+ oxidoreductase (A-specific), EC 1.3.1.10
   14-methyl-trans-pentadec-2-enoyl-ACP + H+ + NADPH → 14-methyl-pentadecanoyl-ACP + NADP+  (cytoplasm)
   Genes: ERR2221282.contigs.RAST.CDS.1765
   MetaNetX MNXR27706

58. 4mtpent2eACP[c][e]:nad[c]P+ oxidoreductase (A-specific), EC 1.3.1.10
   4-methyl-trans-pent-2-enoyl-ACP + H+ + NADPH → 4-methyl-pentanoyl-ACP + NADP+  (cytoplasm)
   Genes: ERR2221282.contigs.RAST.CDS.1765
   MetaNetX MNXR27686

59. 4-methyl-pentanoyl-ACPmalonyl-[acyl-carrier-protein] C-acyltransferase (decarboxylating), EC 2.3.1.41
   4-methyl-pentanoyl-ACP + H+ + Malonyl-[acyl-carrier protein] → 6-methyl-3-oxo-heptanoyl-ACP + acyl carrier protein + CO2  (cytoplasm)
   Genes: ERR2221282.contigs.RAST.CDS.984 and ERR2221282.contigs.RAST.CDS.982
   MetaNetX MNXR47569

60. 6-methyl-3-oxo-heptanoyl-ACPNADP+ oxidoreductase, EC 1.1.1.100
   6-methyl-3-oxo-heptanoyl-ACP + H+ + NADPH ⇌ 6-methyl-3-hydroxy-heptanoyl-ACP + NADP+  (cytoplasm)
   Genes: ERR2221282.contigs.RAST.CDS.1764 or ERR2221282.contigs.RAST.CDS.1786
   MetaNetX MNXR27688

61. 6mthept2eACP[c][e]:nad[c]P+ oxidoreductase (A-specific), EC 1.3.1.10
   6-methyl-trans-hept-2-enoyl-ACP + H+ + NADPH → 6-methyl-heptanoyl-ACP + NADP+  (cytoplasm)
   Genes: ERR2221282.contigs.RAST.CDS.1765
   MetaNetX MNXR27690

62. 6-methyl-heptanoyl-ACPmalonyl-[acyl-carrier-protein] C-acyltransferase (decarboxylating), EC 2.3.1.41
   6-methyl-heptanoyl-ACP + H+ + Malonyl-[acyl-carrier protein] → 8-methyl-3-oxo-nonanoyl-ACP + acyl carrier protein + CO2  (cytoplasm)
   Genes: ERR2221282.contigs.RAST.CDS.984 and ERR2221282.contigs.RAST.CDS.982
   MetaNetX MNXR47570

63. 8-methyl-3-oxo-nonanoyl-ACPNADP+ oxidoreductase, EC 1.1.1.100
   8-methyl-3-oxo-nonanoyl-ACP + H+ + NADPH ⇌ 8-methyl-3-hydroxy-nonanoyl-ACP + NADP+  (cytoplasm)
   Genes: ERR2221282.contigs.RAST.CDS.1786 or ERR2221282.contigs.RAST.CDS.1764
   MetaNetX MNXR27692

64. 8mtnon2eACP[c][e]:nad[c]P+ oxidoreductase (A-specific), EC 1.3.1.10
   8-methyl-trans-non-2-enoyl-ACP + H+ + NADPH → 8-methyl-nonanoyl-ACP + NADP+  (cytoplasm)
   Genes: ERR2221282.contigs.RAST.CDS.1765
   MetaNetX MNXR27694

65. 8-methyl-nonanoyl-ACPmalonyl-[acyl-carrier-protein] C-acyltransferase (decarboxylating), EC 2.3.1.41
   8-methyl-nonanoyl-ACP + H+ + Malonyl-[acyl-carrier protein] → 10-methyl-3-oxo-undecanoyl-ACP + acyl carrier protein + CO2  (cytoplasm)
   Genes: ERR2221282.contigs.RAST.CDS.984 and ERR2221282.contigs.RAST.CDS.982
   MetaNetX MNXR47571

66. 10-methyl-3-oxo-undecanoyl-ACPNADP+ oxidoreductase, EC 1.1.1.100
   10-methyl-3-oxo-undecanoyl-ACP + H+ + NADPH ⇌ 10-methyl-3-hydroxy-undecanoyl-ACP + NADP+  (cytoplasm)
   Genes: ERR2221282.contigs.RAST.CDS.1786 or ERR2221282.contigs.RAST.CDS.1764
   MetaNetX MNXR27696

67. 3-hydroxyacyl-CoA dehydratase (3-hydroxyisobutyryl-CoA), EC 4.2.1.17
   2-Methylprop-2-enoyl-CoA + H2O → (S)-3-Hydroxyisobutyryl-CoA  (cytoplasm)
   Genes: ERR2221282.contigs.RAST.CDS.605 or ERR2221282.contigs.RAST.CDS.608 or ERR2221282.contigs.RAST.CDS.2331 or ERR2221282.contigs.RAST.CDS.1678 or ERR2221282.contigs.RAST.CDS.1906 or ERR2221282.contigs.RAST.CDS.1670 or ERR2221282.contigs.RAST.CDS.524
   MetaNetX MNXR32870

68. 2-Methylprop-2-enoyl-CoA (2-Methylbut-2-enoyl-CoA), EC 4.2.1.17
   2-methylcrotonoyl-CoA(4-) + H2O ⇌ (2S,3S)-3-hydroxy-2-methylbutanoyl-CoA(4-)  (cytoplasm)
   Genes: ERR2221282.contigs.RAST.CDS.608 or ERR2221282.contigs.RAST.CDS.605 or ERR2221282.contigs.RAST.CDS.524 or ERR2221282.contigs.RAST.CDS.1670 or ERR2221282.contigs.RAST.CDS.1906 or ERR2221282.contigs.RAST.CDS.2331 or ERR2221282.contigs.RAST.CDS.1678 or ERR2221282.contigs.RAST.CDS.201
   MetaNetX MNXR1873

69. 3-hydroxyacyl-CoA dehydrogenase (2-Methylacetoacetyl-CoA), EC 1.1.1.35
   (2S,3S)-3-hydroxy-2-methylbutanoyl-CoA(4-) + NAD+ ⇌ 2-methylacetoacetyl-CoA(4-) + H+ + NADH  (cytoplasm)
   Genes: (ERR2221282.contigs.RAST.CDS.617 or ERR2221282.contigs.RAST.CDS.1906 or ERR2221282.contigs.RAST.CDS.201 or ERR2221282.contigs.RAST.CDS.1672) and ERR2221282.contigs.RAST.CDS.201
   MetaNetX MNXR2909

70. Fatty-Acid- Coenzyme A Ligase (Tetradecanoate), EC 6.2.1.3
   ATP + CoA + tetradecanoate (n-C14:0) → AMP + Diphosphate + Tetradecanoyl-CoA (n-C14:0CoA)  (cytoplasm)
   Genes: ERR2221282.contigs.RAST.CDS.1010 or ERR2221282.contigs.RAST.CDS.2096 or ERR2221282.contigs.RAST.CDS.758 or ERR2221282.contigs.RAST.CDS.1674 or ERR2221282.contigs.RAST.CDS.389 or ERR2221282.contigs.RAST.CDS.1518 or ERR2221282.contigs.RAST.CDS.204 or ERR2221282.contigs.RAST.CDS.199 or ERR2221282.contigs.RAST.CDS.1671 or ERR2221282.contigs.RAST.CDS.1380